Pathway: Fructose and mannose metabolism - Corynebacterium auris
KEGG pathway caui00051
Organism: Corynebacterium auris (Prokaryotes > Bacteria > Actinomycetota > Corynebacterium)
The steps and any description are KEGG's general ones. This genome's genes are matched to them by orthology.
Only part of this genome's gene assignments is listed here.
Class: Metabolism > Carbohydrate metabolism

GDP-Man biosynthesis, Fru-6P => GDP-Man (module M01000, complete in this genome)
Step 1: D-Fructose 6-phosphate <=> D-Mannose 6-phosphate. D-Mannose 6-phosphate <=> D-Fructose 6-phosphate (R00772, EC 5.3.1.8). Catalysed by mannose-6-phosphate isomerase: manA (CAURIS_02805).
Step 2: D-Mannose 6-phosphate <=> D-Mannose 1-phosphate (R01818, EC 5.4.2.8). Catalysed by phosphomannomutase: algC (CAURIS_02795).
Step 3: D-Mannose 1-phosphate => GDP-mannose. GTP + D-Mannose 1-phosphate <=> Diphosphate + GDP-mannose (R00885, EC 2.7.7.13). Catalysed by mannose-1-phosphate guanylyltransferase: hddC (CAURIS_02775).

Further reactions
* D-Fructose => D-Fructose 6-phosphate. ATP + D-Fructose <=> ADP + D-Fructose 6-phosphate (R00760, EC 2.7.1.4). Catalysed by fructokinase: kdgK (CAURIS_01975).
* D-Fructose 6-phosphate => D-Fructose 1,6-bisphosphate. ATP + D-Fructose 6-phosphate <=> ADP + D-Fructose 1,6-bisphosphate (R00756, EC 2.7.1.11). Catalysed by ATP-dependent phosphofructokinase / diphosphate-dependent phosphofructokinase: pfkA (CAURIS_04780).
* D-Fructose 1,6-bisphosphate => D-Fructose 6-phosphate. D-Fructose 1,6-bisphosphate + H2O <=> D-Fructose 6-phosphate + Orthophosphate (R00762, EC 3.1.3.11). Catalysed by fructose-1,6-bisphosphatase II: glpX (CAURIS_04035).
* D-Fructose 6-phosphate <=> D-Fructose 1,6-bisphosphate. Diphosphate + D-Fructose 6-phosphate <=> Orthophosphate + D-Fructose 1,6-bisphosphate (R00764, EC 2.7.1.90). Catalysed by ATP-dependent phosphofructokinase / diphosphate-dependent phosphofructokinase: pfkA.
* D-Fructose 1,6-bisphosphate <=> D-Glyceraldehyde 3-phosphate. D-Fructose 1,6-bisphosphate <=> Glycerone phosphate + D-Glyceraldehyde 3-phosphate (R01068, EC 4.1.2.13). Catalysed by fructose-bisphosphate aldolase, class II: fba (CAURIS_09990).
* D-Glyceraldehyde 3-phosphate <=> Glycerone phosphate (R01015, EC 5.3.1.1). Catalysed by triosephosphate isomerase (TIM): tpiA (CAURIS_06070).
* D-Fructose 1-phosphate <=> Glycerone phosphate + D-Glyceraldehyde (R02568, EC 4.1.2.13). Catalysed by fructose-bisphosphate aldolase, class II: fba.
* D-Allose 6-phosphate <=> D-Allulose 6-phosphate (R09030, EC 5.3.1.6). Catalysed by ribose 5-phosphate isomerase B: rpiB (CAURIS_08730).

Modules complete in this genome
* GDP-Man biosynthesis, Fru-6P => GDP-Man (M01000)
